Other glycan degradation - Citrobacter portucalensis
KEGG pathway cpot00511
Organism: Citrobacter portucalensis (Prokaryotes > Bacteria > Enterobacteria > Citrobacter)
Projected from a reference pathway through KEGG orthologs, so not all of it need apply to this organism.
Class: Metabolism > Glycan biosynthesis and metabolism

Genes
  FOB25_06110: beta-galactosidase [K01190; EC 3.2.1.23]
  ebgA (FOB25_14495): beta-galactosidase subunit alpha [K12111; EC 3.2.1.23]
  FOB25_14490: beta-galactosidase subunit beta [K12112]
